One subsystem of Roseitalea-porphyridii (paromita98/RECONSTRUCTION-OF-GENOME-SCALE-METABOLIC-MODEL), a genome-scale metabolic model of Roseitalea porphyridii: 8 reactions and 2 genes.

1. D-glucose-6-phosphate aldose-ketose-isomerase, EC 5.3.1.9
   D-glucose-6-phosphate <=> D-fructose-6-phosphate  (cytosol)
   Genes: NZ_CP036532_1_778267_776726
   KEGG R00771; MetaNetX MNXR106678

2. beta-D-Glucose 6-phosphate ketol-isomerase, EC 5.3.1.9
   beta-D-Glucose 6-phosphate <=> D-fructose-6-phosphate  (cytosol)
   Genes: NZ_CP036532_1_778267_776726

3. D-glucose-6-phosphate:NADP+ 1-oxidoreductase, EC 1.1.1.49
   NADP + D-glucose-6-phosphate <=> H+ + NADPH + 6-phospho-D-glucono-1-5-lactone  (cytosol)
   Genes: NZ_CP036532_1_575797_574370
   KEGG R00835; MetaNetX MNXR99907

4. 6-Phospho-D-glucono-1,5-lactone lactonohydrolase, EC 3.1.1.31
   H2O + 6-phospho-D-glucono-1-5-lactone => H+ + 6-Phospho-D-gluconate  (cytosol)
   KEGG R02035; MetaNetX MNXR102539

5. beta-D-Glucose-6-phosphate:NADP+ 1-oxoreductase, EC 1.1.1.49
   NADP + beta-D-Glucose 6-phosphate <=> H+ + NADPH + 6-phospho-D-glucono-1-5-lactone  (cytosol)
   Genes: NZ_CP036532_1_575797_574370
   KEGG R02736; MetaNetX MNXR99903

6. D-glucose-6-phosphate:NADP+ 1-oxidoreductase, EC 1.1.1.49
   NADP + 6-O-phosphonato-alpha-D-glucopyranose <=> H+ + NADPH + 6-phospho-D-glucono-1-5-lactone  (cytosol)
   Genes: NZ_CP036532_1_575797_574370

7. alpha-D-Glucose 6-phosphate ketol-isomerase, EC 5.3.1.9
   D-glucose-6-phosphate <=> beta-D-Glucose 6-phosphate  (cytosol)
   Genes: NZ_CP036532_1_778267_776726

8. alpha-D-Glucose 6-phosphate ketol-isomerase, EC 5.3.1.9
   6-O-phosphonato-alpha-D-glucopyranose <=> 6-O-phosphonato-beta-D-fructofuranose  (cytosol)
   Genes: NZ_CP036532_1_778267_776726

Genes: NZ_CP036532_1_778267_776726, NZ_CP036532_1_575797_574370

Subsystem: formaldehyde oxidation I